Galactose metabolism in Aeromonas bestiarum
Subsystem of Aeromonas_bestiarum_S19_bc19__testmultiplegenomes_RAST_fbamodel_SEED_model (TheMEMOLab/SalmonMicrobialGenomeAtlas_SMGA), a genome-scale metabolic model of Aeromonas bestiarum. It holds 8 reactions and 12 genes.
The model file names no subsystems; reactions are grouped by the subsystem or pathway that their identifiers have in BiGG, VMH, KEGG or MetaCyc, so a group may be only a fragment of its pathway.

reaction | equation | compartment | EC | gene rule | PMID
rxn02314_c0: ATP:D-tagatose-6-phosphate 1-phosphotransferase | ATP + D-Tagatose 6-phosphate <-> ADP + H+ + D-Tagatose 1,6-biphosphate | cytosol_0 | 2.7.1.11, 2.7.1.144, 2.7.1.56 | Aeromonas_bestiarum_S19_bc19__testmultiplegenomes.RAST.CDS.4204 | -
rxn00787_c0: D tagatose 1 6 bisphosphate D glyceraldehyde 3 phosphate lyase glycerone phosphate forming | D-Tagatose 1,6-biphosphate <-> Glycerone-phosphate + Glyceraldehyde3-phosphate | cytosol_0 | 4.1.2.40 | Aeromonas_bestiarum_S19_bc19__testmultiplegenomes.RAST.CDS.908 or Aeromonas_bestiarum_S19_bc19__testmultiplegenomes.RAST.CDS.901 | -
rxn00214_c0: UDPglucose 4-epimerase | UDP-glucose <-> UDP-galactose | cytosol_0 | 5.1.3.2 | Aeromonas_bestiarum_S19_bc19__testmultiplegenomes.RAST.CDS.2871 or Aeromonas_bestiarum_S19_bc19__testmultiplegenomes.RAST.CDS.1511 or Aeromonas_bestiarum_S19_bc19__testmultiplegenomes.RAST.CDS.3349 | -
rxn00701_c0: UDPglucose:alpha-D-galactose-1-phosphate uridylyltransferase | UDP-glucose + D-Galactose 1-phosphate <-> UDP-galactose + Glucose-1-phosphate | cytosol_0 | 2.7.7.12 | Aeromonas_bestiarum_S19_bc19__testmultiplegenomes.RAST.CDS.1512 | -
rxn06934_c0: Protein-N(pai)-phosphohistidine:sugar N(pai)-phosphotransferase | Dulcose + Protein N-pros-phosphohistidine <-> Galactitol 1-phosphate + Protein histidine | cytosol_0 | 2.7.1.69 | Aeromonas_bestiarum_S19_bc19__testmultiplegenomes.RAST.CDS.1830 or Aeromonas_bestiarum_S19_bc19__testmultiplegenomes.RAST.CDS.1831 | -
rxn03504_c0: N-Acetyl-D-galactosamine 6-phosphate amidohydrolase | H2O + N-Acetyl-D-galactosamine 6-phosphate <-> Acetate + D-Galactosamine 6-phosphate | cytosol_0 | 3.5.1.25 | Aeromonas_bestiarum_S19_bc19__testmultiplegenomes.RAST.CDS.261 or Aeromonas_bestiarum_S19_bc19__testmultiplegenomes.RAST.CDS.907 | -
rxn00808_c0: ATP:D-galactose 1-phosphotransferase | ATP + Galactose -> ADP + H+ + D-Galactose 1-phosphate | cytosol_0 | 2.7.1.6 | Aeromonas_bestiarum_S19_bc19__testmultiplegenomes.RAST.CDS.1513 | -
rxn00355_c0: UTP alpha D galactose 1 phosphate uridylyltransferase | UTP + D-Galactose 1-phosphate -> PPi + UDP-galactose | cytosol_0 | 2.7.7.10 | Aeromonas_bestiarum_S19_bc19__testmultiplegenomes.RAST.CDS.1512 | -